Hydrogen sulfide biosynthesis in Anaerobacillus alkaliphilus

Class: Sulfur metabolism. Proteins placed by automatic annotation (unreviewed entries).

Sub-pathway: sulfite from sulfate
Step 1 of 3: sulfate adenylyltransferase (EC 2.7.7.4). Genes: sat (DS745_08000, A0A4Q0VUH5)
  sulfate + ATP + H(+) = adenosine 5'-phosphosulfate + diphosphate [RHEA:18133]
Step 2 of 3: adenylyl-sulfate kinase (EC 2.7.1.25). Genes: cysC (DS745_07990, A0A4Q0VVH4)
  adenosine 5'-phosphosulfate + ATP = 3'-phosphoadenylyl sulfate + ADP + H(+) [RHEA:24152]
